Pathway: Arginine biosynthesis - Aquabacterium sp. J223
KEGG pathway aqj00220
Organism: Aquabacterium sp. J223 (Prokaryotes > Bacteria > Betaproteobacteria > Aquabacterium)
Projected from a reference pathway through KEGG orthologs, so not all of it need apply to this organism.
Only part of this genome's gene assignments is listed here.
Class: Metabolism > Amino acid metabolism

## Reactions
N-Acetyl-L-glutamate => N-Acetyl-L-glutamate 5-phosphate. ATP + N-Acetyl-L-glutamate <=> ADP + N-Acetyl-L-glutamate 5-phosphate (R02649, EC 2.7.2.8). Catalysed by acetylglutamate kinase: argB (LRS07_05895).
L-Citrulline + L-Aspartate => N-(L-Arginino)succinate. ATP + L-Citrulline + L-Aspartate <=> AMP + Diphosphate + N-(L-Arginino)succinate (R01954, EC 6.3.4.5). Catalysed by argininosuccinate synthase: argG (LRS07_12175).
Urea => Ammonia + HCO3-. Urea + 2 H2O <=> HCO3- + 2 Ammonia (R13420, EC 3.5.1.5). Catalysed by urease subunit alpha: ureC (LRS07_20915); urease subunit gamma: LRS07_20900.
